Proline biosynthesis in Intestinibaculum porci SG0102

Genome GCF_003925875.1 (Erysipelotrichia); 4 of 4 orthologous groups present.

- ProB, Glutamate 5-kinase (COG0263; EC 2.7.2.11): SG0102_RS06395 (WP_125119183.1, 374 aa)
  L-glutamate + ATP = L-glutamyl 5-phosphate + ADP
- ProA, Gamma-glutamyl phosphate reductase (COG0014; EC 1.2.1.41): SG0102_RS13315 (WP_125120386.1, 424 aa)
  L-glutamate 5-semialdehyde + phosphate + NADP(+) = L-glutamyl 5-phosphate + NADPH + H(+)
- ProC, Pyrroline-5-carboxylate reductase (COG0345; EC 1.5.1.2): SG0102_RS12445 (WP_125120228.1, 259 aa)
  (1) L-proline + NAD(+) = (S)-1-pyrroline-5-carboxylate + NADH + 2 H(+). (2) L-proline + NADP(+) = (S)-1-pyrroline-5-carboxylate + NADPH + 2 H(+)
- OCDMu, Ornithine cyclodeaminase (COG2423; EC 4.3.1.12): SG0102_RS02310 (WP_125118454.1, 380 aa)
  L-ornithine = L-proline + NH4(+)
